Pathway: Cationic antimicrobial peptide (CAMP) resistance - Actinoplanes sichuanensis
KEGG pathway asic01503
Organism: Actinoplanes sichuanensis (Prokaryotes > Bacteria > Actinomycetota > Actinoplanes)
Projected from a reference pathway through KEGG orthologs, so not all of it need apply to this organism.
Class: Human Diseases > Drug resistance: antimicrobial

Genes
* Q0Z83_088320: N-acetylmuramoyl-L-alanine amidase [K01448; EC 3.5.1.28]
* Q0Z83_089330: peptidylprolyl isomerase [K03767; EC 5.2.1.8]
